Organism: Sinobacterium caligoides. Proteins placed by automatic annotation (unreviewed entries).

Sub-pathway: L-tryptophan from chorismate
Step 1 of 5: anthranilate synthase (EC 4.1.3.27). Genes: trpE (EDC56_1982, A0A3N2DP26)
  chorismate + L-glutamine = anthranilate + pyruvate + L-glutamate + H(+) [RHEA:21732]
Step 2 of 5: anthranilate phosphoribosyltransferase (EC 2.4.2.18). Genes: trpD (EDC56_1980, A0A3N2DP04)
  N-(5-phospho-beta-D-ribosyl)anthranilate + diphosphate = 5-phospho-alpha-D-ribose 1-diphosphate + anthranilate [RHEA:11768]
Step 3 of 5: phosphoribosylanthranilate isomerase (EC 5.3.1.24). Genes: trpF (EDC56_2602, A0A3N2DJL6)
  N-(5-phospho-beta-D-ribosyl)anthranilate = 1-(2-carboxyphenylamino)-1-deoxy-D-ribulose 5-phosphate [RHEA:21540]
Step 4 of 5: indole-3-glycerol-phosphate synthase (EC 4.1.1.48). Genes: trpC (EDC56_1979, A0A3N2DP11)
  1-(2-carboxyphenylamino)-1-deoxy-D-ribulose 5-phosphate + H(+) = (1S,2R)-1-C-(indol-3-yl)glycerol 3-phosphate + CO2 + H2O [RHEA:23476]
Step 5 of 5: tryptophan synthase (EC 4.2.1.20). Genes: trpB (EDC56_2601, A0A3N2DJK5), trpA (EDC56_2600, A0A3N2DJK6)
  (1S,2R)-1-C-(indol-3-yl)glycerol 3-phosphate + L-serine = D-glyceraldehyde 3-phosphate + L-tryptophan + H2O [RHEA:10532]

Pathway: L-tryptophan biosynthesis (amino-acid biosynthesis) in Sinobacterium caligoides.
